MapMan bin: Protein biosynthesis > organelle machinery > mitochondrial ribosome > large ribosomal subunit proteome > component mtRPL1
Species: Eragrostis curvula
Database: MapMan bin assignment (PLAZA 5.0)
Identifier: 17.7.1.1.1
Parent bin: Protein biosynthesis > organelle machinery > mitochondrial ribosome > large ribosomal subunit proteome

Genes assigned to this bin (2):
- EJB05_41169
- EJB05_56386
